CTP biosynthesis via de novo pathway in Helicobacter marmotae

Class: Pyrimidine metabolism. Proteins placed by automatic annotation (unreviewed entries).

Sub-pathway: UDP from UMP (UMPK route)
Step 1 of 1: UMP kinase (EC 2.7.4.22). Genes: pyrH (CQA63_05665, A0A3D8I4P6)
  UMP + ATP = UDP + ADP [RHEA:24400]

Sub-pathway: CTP from UDP
Step 2 of 2: CTP synthase (glutamine hydrolyzing) (EC 6.3.4.2). Genes: pyrG (CQA63_06475, A0A3D8I384)
  UTP + L-glutamine + ATP + H2O = CTP + L-glutamate + ADP + phosphate + 2 H(+) [RHEA:26426]
  L-glutamine + H2O = L-glutamate + NH4(+) [RHEA:15889]
  UTP + NH4(+) + ATP = CTP + ADP + phosphate + 2 H(+) [RHEA:16597]
